MapMan bin: Protein modification > phosphorylation > TKL kinase superfamily > RLCK-VIII kinase families
Species: Arabidopsis thaliana
Database: MapMan bin assignment (Mercator4 X4, Ensembl Plants 39)
Identifier: 18.8.1.38
Parent bin: Protein modification > phosphorylation > TKL kinase superfamily
Child terms with annotated genes: Protein modification > phosphorylation > TKL kinase superfamily > RLCK-VIII kinase families > RLCK-VIII kinase (10); Protein modification > phosphorylation > TKL kinase superfamily > RLCK-VIII kinase families > RLCK-VIII-sis kinase (1)

Protein modification > phosphorylation > TKL kinase superfamily > RLCK-VIII kinase families > RLCK-VIII kinase (10):
- AT1G06700 (Protein kinase superfamily protein)
- AT1G48210 (Protein kinase superfamily protein)
- AT1G48220 (Protein kinase superfamily protein)
- AT2G30730 (Protein kinase superfamily protein)
- AT2G30740 (Protein kinase superfamily protein)
- AT2G43230 (Protein kinase superfamily protein)
- AT3G17410 (Protein kinase superfamily protein)
- AT3G59350 (Protein kinase superfamily protein)
- AT3G62220 (Protein kinase superfamily protein)
- PTI1-4 (Protein kinase superfamily protein)

Protein modification > phosphorylation > TKL kinase superfamily > RLCK-VIII kinase families > RLCK-VIII-sis kinase (1):
NCRK
